Pathway: Monobactam biosynthesis - Mycolicibacter hiberniae
KEGG pathway mhib00261
Organism: Mycolicibacter hiberniae (Prokaryotes > Bacteria > Actinomycetota > Mycolicibacter)
Derived from the reference map by orthology, which does not show that the pathway is active here.
Class: Metabolism > Biosynthesis of other secondary metabolites

Reactions:
* L-4-Hydroxyphenylglycine + L-Arginine + L-Serine => Nocardicin G. 5 ATP + 3 L-4-Hydroxyphenylglycine + L-Arginine + L-Serine + H2O <=> 5 AMP + 5 Diphosphate + Nocardicin G + L-4-Hydroxyphenylglycyl-L-arginine (R10880). Catalysed by MbtH protein: mbtH (MHIB_09980).
* L-Aspartate => 4-Phospho-L-aspartate. ATP + L-Aspartate <=> ADP + 4-Phospho-L-aspartate (R00480, EC 2.7.2.4). Catalysed by aspartate kinase: ask (MHIB_37830).
* Sulfate => Adenylyl sulfate. ATP + Sulfate <=> Diphosphate + Adenylyl sulfate (R00529, EC 2.7.7.4). Catalysed by bifunctional enzyme CysN/CysC: cysNC (MHIB_07650); sulfate adenylyltransferase subunit 2: cysD (MHIB_07640).
* Pyruvate + L-Aspartate 4-semialdehyde => (2S,4S)-4-Hydroxy-2,3,4,5-tetrahydrodipicolinate. L-Aspartate 4-semialdehyde + Pyruvate <=> (2S,4S)-4-Hydroxy-2,3,4,5-tetrahydrodipicolinate + H2O (R10147, EC 4.3.3.7). Catalysed by 4-hydroxy-tetrahydrodipicolinate synthase: dapA (MHIB_19490), MHIB_38250.
* (2S,4S)-4-Hydroxy-2,3,4,5-tetrahydrodipicolinate => 2,3,4,5-Tetrahydrodipicolinate. 2,3,4,5-Tetrahydrodipicolinate + NAD+ + H2O <=> (2S,4S)-4-Hydroxy-2,3,4,5-tetrahydrodipicolinate + NADH + H+ (R04198, EC 1.17.1.8). Catalysed by 4-hydroxy-tetrahydrodipicolinate reductase: dapB_2 (MHIB_10570), dapB_3 (MHIB_19700).
* (2S,4S)-4-Hydroxy-2,3,4,5-tetrahydrodipicolinate => 2,3,4,5-Tetrahydrodipicolinate. 2,3,4,5-Tetrahydrodipicolinate + NADP+ + H2O <=> (2S,4S)-4-Hydroxy-2,3,4,5-tetrahydrodipicolinate + NADPH + H+ (R04199, EC 1.17.1.8). Catalysed by 4-hydroxy-tetrahydrodipicolinate reductase: dapB_2, dapB_3.

Other genes on the map:
* asd (MHIB_37840): aspartate-semialdehyde dehydrogenase [K00133; EC 1.2.1.11]
